A KEGG organism pathway
Organism: Aerococcus sp. Group 1 (Prokaryotes > Bacteria > Bacilli > Aerococcus)
Projected from a reference pathway through KEGG orthologs, so not all of it need apply to this organism.
Only part of this genome's gene assignments is listed here.

Reactions
  1D-myo-Inositol 3-phosphate => myo-Inositol. 1D-myo-Inositol 3-phosphate + H2O <=> myo-Inositol + Orthophosphate (R01187, EC 3.1.3.25). Catalysed by myo-inositol-1(or 4)-monophosphatase: HMPREF9243_0116, HMPREF9243_0996, HMPREF9243_1590.
  Inositol 1-phosphate => myo-Inositol. Inositol 1-phosphate + H2O <=> myo-Inositol + Orthophosphate (R01185, EC 3.1.3.25). Catalysed by myo-inositol-1(or 4)-monophosphatase: HMPREF9243_0116, HMPREF9243_0996, HMPREF9243_1590.
  Glycerone phosphate => D-Glyceraldehyde 3-phosphate. D-Glyceraldehyde 3-phosphate <=> Glycerone phosphate (R01015, EC 5.3.1.1). Catalysed by triosephosphate isomerase (TIM): tpiA (HMPREF9243_0269), tpiA (HMPREF9243_1295).
  myo-Inositol 4-phosphate => myo-Inositol. myo-Inositol 4-phosphate + H2O <=> myo-Inositol + Orthophosphate (R01186, EC 3.1.3.25). Catalysed by myo-inositol-1(or 4)-monophosphatase: HMPREF9243_0116, HMPREF9243_0996, HMPREF9243_1590.

The pathway described above: Inositol phosphate metabolism - Aerococcus sp. Group 1
KEGG pathway aur00562
Class: Metabolism > Carbohydrate metabolism
